N-acetylmuramate degradation in Bacteroides acidifaciens

Class: Amino-sugar metabolism. Proteins placed by automatic annotation (unreviewed entries).

Member: N-acetylmuramic acid 6-phosphate etherase (EC 4.2.1.126). Genes: murQ (E5356_09475, A0A4S2APV3)
  N-acetyl-D-muramate 6-phosphate + H2O = N-acetyl-D-glucosamine 6-phosphate + (R)-lactate [RHEA:26410]
